Organism: Pelodictyon phaeoclathratiforme BU-1. Proteins placed by automatic annotation (unreviewed entries).

Other members. Genes: Ppha_1954 (B4SC64), Ppha_1956 (B4SC66)

Pathway: Fe-Mo cofactor biosynthesis (cofactor biosynthesis) in Pelodictyon phaeoclathratiforme BU-1.
